Organism: Tarenaya hassleriana
Source: MapMan bin assignment (PLAZA 5.0)

Genes assigned to this bin (1):
- THA.LOC104825074

MapMan bin: RNA processing > RNA 3'-end processing > mRNA polyadenylation > Cleavage and Polyadenylation Specificity Factor (CPSF) complex > component CPSF160/Yhh1
Identifier: 16.3.1.2.1
Parent bin: RNA processing > RNA 3'-end processing > mRNA polyadenylation > Cleavage and Polyadenylation Specificity Factor (CPSF) complex
